Organism: Triticum aestivum
Source: MapMan bin assignment (PLAZA 5.0)

Genes assigned to this bin (24):
LOC123063047, LOC123071944, LOC123072509, LOC123080253, LOC123080732, LOC123088652, LOC123100011, LOC123129093, LOC123131778, LOC123135656, LOC123135657, LOC123139992, LOC123146262, LOC123147703, LOC123149859, LOC123149948, LOC123153537, LOC123157789, LOC123160720, LOC123164454, LOC123165311, LOC123166601, LOC123169786, TraesCS4A03G1244700

MapMan bin: Protein modification > targeting peptide maturation > endomembrane system > signal peptidase (SPP)
Identifier: 18.11.1.4
Parent bin: Protein modification > targeting peptide maturation > endomembrane system
